Cell division > mitochondrion/peroxisome binary fission > regulatory GTPase (MIRO)
Zea mays, MapMan bin assignment (MapMan store resource 537)

Identifier: 13.6.4
Parent bin: Cell division > mitochondrion/peroxisome binary fission

Genes assigned to this bin (2):
- LOC100278140 (uncharacterized LOC100278140)
- LOC103644237 (mitochondrial Rho GTPase 1)
